Two-component system - Malaciobacter pacificus
KEGG pathway apai02020
Organism: Malaciobacter pacificus (Prokaryotes > Bacteria > Campylobacterota > Malaciobacter)
The steps and any description are KEGG's general ones. This genome's genes are matched to them by orthology.
Class: Environmental Information Processing > Signal transduction

Interactions and regulation (reference wiring, genes placed by orthology):
  glnD activates APAC_2329 [glnB]/APAC_2331 [glnB].
  Hydrogen is linked to APAC_1017 [hupU] (relation type not given).
  The complex of cheA + APAC_0029 [mcp] group (APAC_0029 [mcp], APAC_0348 [mcp], APAC_0379 [mcp], APAC_0639 [mcp], APAC_0779 [mcp], APAC_1149 [mcp], APAC_1292 [mcp], APAC_1475 [mcp], APAC_1491 [mcp], APAC_1587 [mcp], APAC_2090 [mcp]) + cheW activates cheY1/cheY2/APAC_1189 [cheY], cheB and cheV by phosphorylation.
  cheB inhibits APAC_0029 [mcp] group by demethylation.
  cheR activates APAC_0029 [mcp] group by methylation.

Genes:
  pstS (APAC_0188): phosphate ABC transporter, periplasmic phosphate-binding protein [K02040]
  htrA (APAC_2401): periplasmic heat shock serine protease HtrA, Do family [K04771; EC 3.4.21.107]
  APAC_0090: outer membrane efflux protein, TolC family, putative CusC [K07796]
  APAC_0091: putative copper/silver efflux system, membrane fusion protein CusB [K07798]
  APAC_0092: CusA family copper/silver efflux pump [K07787]
  yedY (APAC_0583): periplasmic DMSO/TMAO reductase YedYZ, molybdopterin-dependent catalytic subunit [K07147; EC 1.8.-.-]
  yedZ (APAC_0584): periplasmic DMSO/TMAO reductase YedYZ, heme-binding membrane subunit [K17247]
  APAC_0089: putative copper resistance protein K29153
  APAC_1302: putative flagellar protein [K02406]
  flaA (APAC_2445): flagellin [K02406]
  flaB (APAC_2446): flagellin [K02406]
  motAII (APAC_2058): flagellar motor stator protein [K02556]
  dnaA (APAC_0001): chromosomal replication initiator protein [K02313]
  APAC_0894: two-component system response regulator [K18344]
  APAC_1147: two-component system response regulator [K18344]
  APAC_2359: two-component system response regulator [K18344]
  APAC_0458: PAS sensor-containing two-component system histidine kinase [K02491; EC 2.7.13.3]
  APAC_0270: two-component system sensor histidine kinase [K13533; EC 2.7.13.3]
  APAC_2030: putative (3S)-malyl-CoA thioesterase [K01644; EC 4.1.3.34]
  APAC_2033: putative CoA ester lyase [K01644; EC 4.1.3.34]
  APAC_1212: major facilitator superfamily transporter [K08177]
  APAC_0765: signal transduction sensor histidine kinase [K07678; EC 2.7.13.3]
  glnD (APAC_2351): protein-P-II uridylyltransferase [K00990; EC 2.7.7.59]
  APAC_2329: nitrogen regulatory protein P-II, GlnB/GlnK [K04751]
  APAC_2331: nitrogen regulatory protein P-II, GlnB/GlnK [K04751]
  glnA (APAC_2154): glutamine synthetase [K01915; EC 6.3.1.2]
  APAC_1017: [Ni-Fe] hydrogenase, small subunit [K23548; EC 1.12.99.6]
  hyaC (APAC_1021): [Ni-Fe] hydrogenase, cytochrome b subunit [K03620]
  cheR (APAC_1437): MCP protein methyltransferase [K00575; EC 2.1.1.80]
  APAC_0029: PAS sensor-containing MCP-domain signal transduction protein [K03406]
  APAC_0348: Cache sensor-containing MCP-domain signal transduction protein [K03406]
  APAC_0379: MCP-domain signal transduction protein [K03406]
  APAC_0639: MCP-domain signal transduction protein [K03406]
  APAC_0779: MCP-domain signal transduction protein (DUF3365 domain) [K03406]
  APAC_1149: MCP-domain signal transduction protein [K03406]
  APAC_1292: NIT sensor-containing MCP-domain signal transduction protein [K03406]
  APAC_1475: Cache sensor-containing MCP-domain signal transduction protein (chemoreceptor zinc-binding domain) [K03406]
  APAC_1491: MCP-domain signal transduction protein [K03406]
  APAC_1587: MCP-domain signal transduction protein [K03406]
  APAC_2090: Cache sensor-containing MCP-domain signal transduction protein [K03406]
  cheW (APAC_0465): purine-binding chemotaxis protein CheW [K03408]
  cheA (APAC_1438): chemotaxis sensory histidine kinase [K03407; EC 2.7.13.3]
  APAC_1189: signal transduction response regulator [K03413]
  cheY1 (APAC_1439): chemotaxis regulatory protein [K03413]
  cheY2 (APAC_2073): chemotaxis regulatory protein [K03413]
  cheB (APAC_1435): MCP protein-glutamate methylesterase (signal receiver domain) [K03412; EC 3.1.1.61, 3.5.1.44]
  cheV (APAC_0687): chemotaxis signal transduction protein CheV [K03415]
  APAC_0054: TRAP transporter, substrate binding protein, DctP family [K11688]
  APAC_0070: TRAP transporter, substrate binding protein, DctP family [K11688]
  APAC_1755: TRAP transporter, substrate binding protein, DctP family [K11688]
  APAC_0053: TRAP transporter, small permease subunit [K11689]
  APAC_1756: TRAP transporter, small permease subunit [K11689]
  APAC_0052: TRAP transporter, large permease subunit [K11690]
  APAC_1757: TRAP transporter, large permease subunit [K11690]
  APAC_0763: two-component system response regulator c-di-GMP phosphodiesterase, RpfG family [K13815]
  glsA (APAC_2618): glutaminase A [K01425; EC 3.5.1.2]
  petA (APAC_0330): ubiquinol cytochrome c oxidoreductase PetABC, [2Fe-2S] subunit [K00411; EC 7.1.1.8]
  petB (APAC_0329): ubiquinol cytochrome c oxidoreductase PetABC, cytochrome b subunit [K00412]
  petC (APAC_0328): ubiquinol cytochrome c oxidoreductase PetABC, membrane-bound cytochrome c subunit [K00413]
  cccA1 (APAC_0566): periplasmic monoheme cytochrome c553 [K08738]
  cccA2 (APAC_1384): periplasmic monoheme cytochrome c553 [K08738]
  ccoN (APAC_0281): cytochrome c oxidase CcoNOPQ, cbb3-type, subunit I [K00404; EC 7.1.1.9]
  APAC_0480: putative membrane protein [K00404; EC 7.1.1.9]
  ccoO (APAC_0282): cytochrome c oxidase CcoNOPQ, cbb3-type, membrane-bound monoheme cytochrome c subunit II [K00405]
  ccoQ (APAC_0283): cytochrome c oxidase CcoNOPQ, cbb3-type, subunit IV [K00407]
  ccoP (APAC_0284): cytochrome c oxidase CcoNOPQ, cbb3-type, membrane-bound monoheme cytochrome c subunit III [K00406]
  cioA (APAC_2509): cyanide-insensitive cytochrome oxidase CioAB, subunit I [K00425; EC 7.1.1.7]
  cioB (APAC_2510): cyanide-insensitive cytochrome oxidase CioAB, subunit II [K00426; EC 7.1.1.7]
  APAC_0660: RND family efflux system, outer membrane channel protein, TolC family [K12340]
  APAC_1256: RND family efflux system, outer membrane channel protein, TolC family [K12340]
  APAC_1341: RND family efflux system, outer membrane channel protein, TolC family [K12340]
  APAC_1793: RND family efflux system, outer membrane channel protein, TolC family [K12340]
  APAC_2258: RND family efflux system, outer membrane channel protein, TolC family [K12340]
  APAC_1998: low molecular weight protein-tyrosine-phosphatase [K25307; EC 3.1.3.48]
  APAC_0706: UDP-N-acetylglucosamine 2-epimerase [K01791; EC 5.1.3.14]
  APAC_0707: UDP-N-acetyl-D-mannosamine dehydrogenase [K02472; EC 1.1.1.336]
  APAC_0621: signal transduction sensor histidine kinase [K20974; EC 2.7.13.3]
  APAC_0085: two-component system response regulator, putative CusR [K02483]
  APAC_0086: two-component system sensor histidine kinase, putative CusS [K02484; EC 2.7.13.3]
  APAC_1703: two-component system sensor histidine kinase [K02484; EC 2.7.13.3]
  APAC_1704: two-component system response regulator [K02483]
